# Protein homeostasis > ubiquitin-proteasome system > N-degron pathways > Pro/N-degron pathway > GID ubiquitination complex > ubiquitin ligase component GID2

Organism: Prasinoderma coloniale
Source: MapMan bin assignment (PLAZA 5.0)

Genes assigned to this bin (1):
- PRCOL_00002747

Identifier: 19.2.1.3.1.2
Parent bin: Protein homeostasis > ubiquitin-proteasome system > N-degron pathways > Pro/N-degron pathway > GID ubiquitination complex
